Prephenate biosynthesis in Ideonella dechloratans

Class: Metabolic intermediate biosynthesis. Proteins placed by automatic annotation (unreviewed entries).

Sub-pathway: prephenate from chorismate
Step 1 of 1: chorismate mutase (EC 5.4.99.5); prephenate dehydratase (EC 4.2.1.51). Genes: pheA (F7Q92_07615, A0A643FH70)
  chorismate = prephenate [RHEA:13897]
  prephenate + H(+) = 3-phenylpyruvate + CO2 + H2O [RHEA:21648]
